Protoporphyrin-IX biosynthesis in Pseudomassariella vexata

Class: Porphyrin-containing compound metabolism. Proteins placed by automatic annotation (unreviewed entries).

Sub-pathway: 5-aminolevulinate from glycine
Step 1 of 1: 5-aminolevulinate synthase (EC 2.3.1.37). Genes: BCR38DRAFT_468378 (A0A1Y2DIL9)
  succinyl-CoA + glycine + H(+) = 5-aminolevulinate + CO2 + CoA [RHEA:12921]

Sub-pathway: coproporphyrinogen-III from 5-aminolevulinate
Step 1 of 4: porphobilinogen synthase (EC 4.2.1.24). Genes: BCR38DRAFT_482265 (A0A1Y2EB32)
  2 5-aminolevulinate = porphobilinogen + 2 H2O + H(+) [RHEA:24064]
Step 2 of 4: hydroxymethylbilane synthase (EC 2.5.1.61). Genes: BCR38DRAFT_26298 (A0A1Y2EL92)
  4 porphobilinogen + H2O = hydroxymethylbilane + 4 NH4(+) [RHEA:13185]
Step 4 of 4: uroporphyrinogen decarboxylase (EC 4.1.1.37). Genes: BCR38DRAFT_166832 (A0A1Y2E3D0)
  uroporphyrinogen III + 4 H(+) = coproporphyrinogen III + 4 CO2 [RHEA:19865]
  uroporphyrinogen I + 4 H(+) = coproporphyrinogen I + 4 CO2 [RHEA:31239]

Sub-pathway: protoporphyrin-IX from protoporphyrinogen-IX
Step 1 of 1: protoporphyrinogen oxidase (EC 1.3.3.4). Genes: BCR38DRAFT_339786 (A0A1Y2E4I6)
  protoporphyrinogen IX + 3 O2 = protoporphyrin IX + 3 H2O2 [RHEA:25576]

Not placed at a step:
Other members. Genes: BCR38DRAFT_411992 (A0A1Y2DNY8), BCR38DRAFT_458021 (A0A1Y2DYG5)
